Organism: Theobroma cacao
Source: CocoaCyc enzyme list, placed on PMN pathways by enzyme name (computationally predicted pathway/genome database)

Reaction steps:
1. glycerone phosphate + NAD(P)H + H+ => sn-glycerol 3-phosphate + NAD(P)+ (EC 1.1.1.94)
   no enzyme is linked to this step in the database
2. an acyl-[acyl-carrier protein] + sn-glycerol 3-phosphate => a 2-lysophosphatidate + a soluble [acyl-carrier protein] (EC 2.3.1.15)
   enzyme: acyl-acp:sn-glycerol-3-phosphate 1-O-acyltransferase, encoded by Thecc.02G236000, Thecc.08G114200, Thecc.01G358100, Thecc.10G037300, Thecc.03G310400, Thecc.01G317800, Thecc.08G114300, Thecc.01G162400, Thecc.05G324700, Thecc.05G020000, Thecc.04G106700, Thecc.04G068500, Thecc.02G046900
3. a 2-lysophosphatidate + an acyl-[acyl-carrier protein] => a phosphatidate + a soluble [acyl-carrier protein] (EC 2.3.1.51)
   no enzyme is linked to this step in the database
4. CTP + a phosphatidate + H+ => a CDP-diacylglycerol + diphosphate (EC 2.7.7.41)
   enzyme: CTP:phosphatidate cytidyltransferase, encoded by Thecc.07G028200, Thecc.01G382500, Thecc.02G003100, Thecc.06G232300
5. a CDP-diacylglycerol + sn-glycerol 3-phosphate => CMP + a phosphatidylglycerophosphate + H+ (EC 2.7.8.5)
   enzyme: phosphatidylglycerophosphate synthase, encoded by Thecc.10G064100
6. a phosphatidylglycerophosphate + H2O => a phosphatidylglycerol + phosphate (EC 3.1.3.27)
   enzyme: phosphatidylglycerophosphatase, encoded by Thecc.01G161100

Genes (19): Thecc.02G236000, Thecc.08G114200, Thecc.01G358100, Thecc.10G037300, Thecc.03G310400, Thecc.01G317800, Thecc.08G114300, Thecc.01G162400, Thecc.05G324700, Thecc.05G020000, Thecc.04G106700, Thecc.04G068500, Thecc.02G046900, Thecc.07G028200, Thecc.01G382500, Thecc.02G003100, Thecc.06G232300, Thecc.10G064100, Thecc.01G161100

The pathway described above is: phosphatidylglycerol biosynthesis I (plastidic)

Identifier: PWY4FS-7
Pathway class: Phosphatidylglycerol Biosynthesis
Sub-pathways: CDP-diacylglycerol biosynthesis II
Evidence in the reference record: computational

Summary (from the reference record of this pathway):
This pathway occurs in the plastid. Plastid envelop and thylakoid membranes are predominated by glycolipids. Phosphatidylglycerol is the the only phospholipid found in chloroplast thylakoids, and is critical for the structural and functional integrity of the thylakoid membranes. In this pathway, phosphatidylglycerol is assembled de novo from the newly synthesized fatty acids (acyl-ACPs) within the plastid. It is also referred as the prokaryotic pathway. In Arabidopsis, this pathway accounts for about 85% of phosphatidylglycerol in the plastid.
